# RNA biosynthesis > transcriptional regulation > transcription factor (HSF)

Organism: Saccharum spontaneum
Source: MapMan bin assignment (PLAZA 5.0)

Genes assigned to this bin (95):
Sspon.08G0007170-4D, Sspon.07G0003560-1P, Sspon.01G0036240-1B, Sspon.03G0006450-2C, Sspon.04G0037110-1D, Sspon.03G0010980-1A, Sspon.03G0007110-1A, Sspon.08G0007590-2P, Sspon.04G0011170-3C, Sspon.01G0036240-2C, Sspon.02G0013390-1A, Sspon.02G0013260-1A, Sspon.08G0020460-1B, Sspon.01G0043290-1B, Sspon.02G0009740-4D, Sspon.01G0018350-1A, Sspon.02G0016960-2B, Sspon.04G0026010-2C, Sspon.02G0013390-2B, Sspon.03G0010980-3C, Sspon.05G0005120-3D, Sspon.01G0033290-1A, Sspon.07G0003560-2B, Sspon.01G0010470-3P, Sspon.03G0012860-3C,
Sspon.01G0010470-2B, Sspon.03G0010980-2B, Sspon.07G0003560-3D, Sspon.02G0023530-3D, Sspon.02G0013260-3D, Sspon.08G0007170-2B, Sspon.02G0013260-2C, Sspon.02G0009740-1P, Sspon.01G0010470-2P, Sspon.05G0016570-2B, Sspon.01G0033290-2P, Sspon.08G0007590-1A, Sspon.01G0043290-2C, Sspon.04G0032940-2D, Sspon.03G0007110-2B, Sspon.08G0007590-2B, Sspon.02G0013390-4D, Sspon.01G0028330-2B, Sspon.01G0043290-1T, Sspon.08G0007590-3C, Sspon.08G0007170-1A, Sspon.01G0028330-3D, Sspon.03G0012860-1A, Sspon.01G0036240-1P, Sspon.02G0046520-1C,
Sspon.02G0016960-4D, Sspon.01G0010470-3C, Sspon.01G0018350-2D, Sspon.03G0007110-3C, Sspon.01G0028330-1A, Sspon.02G0016960-3C, Sspon.08G0007590-1P, Sspon.07G0003560-1A, Sspon.02G0016960-1P, Sspon.01G0003560-1A, Sspon.01G0010470-1A, Sspon.04G0026010-1B, Sspon.04G0037110-1P, Sspon.01G0010470-4P, Sspon.02G0009740-1A, Sspon.05G0005120-2B, Sspon.01G0036240-3D, Sspon.02G0009740-2B, Sspon.01G0033290-2D, Sspon.02G0009740-3P, Sspon.03G0007110-4D, Sspon.02G0003310-1A, Sspon.04G0011170-1T, Sspon.02G0013390-3C, Sspon.04G0011170-4D,
Sspon.05G0005120-1A, Sspon.01G0003560-3C, Sspon.05G0005120-1P, Sspon.04G0032940-1C, Sspon.04G0011170-2B, Sspon.01G0028330-1P, Sspon.02G0023530-2B, Sspon.02G0023530-1A, Sspon.02G0046520-2D, Sspon.02G0009740-3C, Sspon.03G0006450-1A, Sspon.01G0037440-1B, Sspon.08G0007170-3C, Sspon.01G0003560-2B, Sspon.01G0033290-1P, Sspon.03G0012860-2B, Sspon.02G0016960-1A, Sspon.04G0011170-1A, Sspon.01G0010470-5P, Sspon.02G0009740-2P

Identifier: 15.5.13
Parent bin: RNA biosynthesis > transcriptional regulation
